# RNA biosynthesis > organelle machinery > RNA polymerase activities > plastid-encoded RNA polymerase (PEP) complex > regulatory co-factor components

Organism: Prasinoderma coloniale
Source: MapMan bin assignment (PLAZA 5.0)

RNA biosynthesis > organelle machinery > RNA polymerase activities > plastid-encoded RNA polymerase (PEP) complex > regulatory co-factor components > component TAC5 (1):
- PRCOL_00004793

RNA biosynthesis > organelle machinery > RNA polymerase activities > plastid-encoded RNA polymerase (PEP) complex > regulatory co-factor components > component TAC17 (2):
PRCOL_00001944, PRCOL_00006442

Identifier: 15.6.1.2.3
Parent bin: RNA biosynthesis > organelle machinery > RNA polymerase activities > plastid-encoded RNA polymerase (PEP) complex
Child terms with annotated genes: RNA biosynthesis > organelle machinery > RNA polymerase activities > plastid-encoded RNA polymerase (PEP) complex > regulatory co-factor components > component TAC5 (1); RNA biosynthesis > organelle machinery > RNA polymerase activities > plastid-encoded RNA polymerase (PEP) complex > regulatory co-factor components > component TAC17 (2)
